DSC2
Organism: Pan troglodytes

Ligands in cell-cell communication lists:
1. DSC2: listed by ConnectomeDB2025; inferred from the human pair; PMID 21098030
2. DSG1: listed by ConnectomeDB2025; inferred from the human pair; PMID 27298358
3. DSG2: listed by ConnectomeDB2025; inferred from the human pair; PMID 27298358
4. DSG3: listed by ConnectomeDB2025; inferred from the human pair; PMID 27298358